Acetyl-CoA biosynthesis in Metamycoplasma subdolum

Class: Metabolic intermediate biosynthesis. Proteins placed by automatic annotation (unreviewed entries).

Sub-pathway: acetyl-CoA from acetate
Step 1 of 2: acetate kinase (EC 2.7.2.1). Genes: ackA (JN00_0189, A0A3M0A9S3)
  acetate + ATP = acetyl phosphate + ADP [RHEA:11352]
